Organism: Mucilaginibacter xinganensis. Proteins placed by automatic annotation (unreviewed entries).

Sub-pathway: L-cysteine from L-serine
Step 2 of 2: cysteine synthase (EC 2.5.1.47). Genes: MuYL_0420 (A0A223NR29)
  O-acetyl-L-serine + hydrogen sulfide = L-cysteine + acetate [RHEA:14829]

Pathway: L-cysteine biosynthesis (amino-acid biosynthesis) in Mucilaginibacter xinganensis.
